Organism: Capsella rubella. Proteins placed by automatic annotation (unreviewed entries).

Other members. Genes: CARUB_v10013638mg (R0HYA6)

Pathway: 7,8-dihydroneopterin triphosphate biosynthesis (cofactor biosynthesis) in Capsella rubella.
